Pyridoxal 5'-phosphate salvage in Chamaesiphon minutus PCC 6605

Class: Cofactor metabolism. Proteins placed by automatic annotation (unreviewed entries).

Sub-pathway: pyridoxal 5'-phosphate from pyridoxine 5'-phosphate
Step 1 of 1: pyridoxal 5'-phosphate synthase (EC 1.4.3.5). Genes: pdxH (Cha6605_3766, K9UHZ6)
  pyridoxine 5'-phosphate + O2 = pyridoxal 5'-phosphate + H2O2 [RHEA:15149]
  pyridoxamine 5'-phosphate + O2 + H2O = pyridoxal 5'-phosphate + H2O2 + NH4(+) [RHEA:15817]
